A KEGG organism pathway
Organism: Acetobacter aceti (Prokaryotes > Bacteria > Alphaproteobacteria > Acetobacter)
The steps and any description are KEGG's general ones. This genome's genes are matched to them by orthology.

Interactions and regulation (reference wiring, genes placed by orthology):
- Key: -> activation, -| inhibition, => induced expression, =| repressed expression, --- binding, -+- dissociation, ..> indirect effect, -/- lost interaction, ... state change.
- Sulfate/Thiosulfate is linked to the complex of A0U92_05885 [cysA] + A0U92_05890 [cysW] + A0U92_05895 [cysU] (relation type not given)
- Orthophosphate is linked to the complex of A0U92_01750 [pstB] + A0U92_01755 [pstA] + pstC + A0U92_01730 [pstS] (relation type not given)
- Lipopolysaccharide is linked to the complex of A0U92_08425 [wzt]/A0U92_10400 [wzt] + A0U92_08430 [wzm]/A0U92_10405 [wzm] (relation type not given)
- Alkanesulfonate is linked to the complex of A0U92_03230 [ssuB]/A0U92_00980 [ssuB] + A0U92_03235 [ssuC]/A0U92_00975 [ssuC] + A0U92_03225 [ssuA] group (A0U92_03225 [ssuA], A0U92_03240 [ssuA], A0U92_03260 [ssuA], A0U92_03175 [ssuA], A0U92_00970 [ssuA]) (relation type not given)
- Spermidine/Putrescine is linked to A0U92_05960 [potD] (relation type not given)
- Lipoprotein is linked to the complex of A0U92_11060 [lolD] + A0U92_11065 [lolC_E_F] (relation type not given)
- Lipopolysaccharide is linked to the complex of A0U92_03785 [lptB] + A0U92_07375 [lptG]/A0U92_16595 [lptG] + A0U92_07380 [lptF]/A0U92_16590 [lptF] (relation type not given)
- Heme is linked to the complex of A0U92_09885 [ccmA] + A0U92_09890 [ccmB] + A0U92_16740 [ccmC] (relation type not given)
- Betaine/Choline/L-Proline is linked to the complex of A0U92_02450 [proV]/A0U92_04610 [proV] + A0U92_02445 [proW]/A0U92_04605 [proW] + A0U92_02455 [proX]/A0U92_04615 [proX]/A0U92_06250 [proX] (relation type not given)
- L-Valine/L-Leucine/L-Isoleucine is linked to the complex of A0U92_02550 [livF] + A0U92_02555 [livG] + A0U92_02560 [livM] + A0U92_02565 [livH] + A0U92_02545 [livK] (relation type not given)
- Urea is linked to the complex of A0U92_05570 [urtE]/A0U92_16225 [urtE] + A0U92_05565 [urtD]/A0U92_16230 [urtD] + A0U92_05560 [urtC]/A0U92_16235 [urtC] + A0U92_05555 [urtB]/A0U92_16240 [urtB] + A0U92_05550 [urtA]/A0U92_16245 [urtA] (relation type not given)
- Phospholipid is linked to the complex of A0U92_07970 [mlaF]/A0U92_08075 [mlaF]/A0U92_04875 [mlaF] + A0U92_07975 [mlaE]/A0U92_08070 [mlaE]/A0U92_04880 [mlaE] + A0U92_09910 [mlaC]/A0U92_16525 [mlaC] + A0U92_08295 [mlaD] group (A0U92_08295 [mlaD], A0U92_13110 [mlaD], A0U92_07965 [mlaD], A0U92_08080 [mlaD]) (relation type not given)
- Adenosine/Inosine/Uridine is linked to the complex of A0U92_10875 [bmpA] + A0U92_10860 [nupC] + A0U92_10870 [nupA] + A0U92_10865 [nupB] (relation type not given)

Genes:
- A0U92_05900: sulfate transporter subunit [K23163]
- A0U92_05940: sulfate transporter subunit [K23163]
- A0U92_05895: sulfate/thiosulfate transporter subunit [K02046]
- A0U92_05890: sulfate ABC transporter permease subunit CysW [K02047]
- A0U92_05885: sulfate ABC transporter ATP-binding protein [K02045; EC 7.3.2.3]
- A0U92_03225: ABC transporter aliphatic sulfonate-binding protein [K15553]
- A0U92_03240: alkane sulfonate ABC transporter substrate-bindnig protein [K15553]
- A0U92_03260: aliphatic sulfonate ABC transporter substrate-binding protein [K15553]
- A0U92_03175: ABC transporter substrate-binding protein [K15553]
- A0U92_00970: nitrate ABC transporter substrate-binding protein [K15553]
- A0U92_03235: ABC transporter permease [K15554]
- A0U92_00975: nitrate ABC transporter permease [K15554]
- A0U92_03230: sulfonate ABC transporter ATP-binding protein [K15555; EC 7.6.2.14]
- A0U92_00980: ABC transporter [K15555; EC 7.6.2.14]
- A0U92_05960: spermidine/putrescine ABC transporter [K11069]
- A0U92_02455: ABC transporter [K02002]
- A0U92_04615: glycine/betaine ABC transporter substrate-binding protein [K02002]
- A0U92_06250: glycine/betaine ABC transporter [K02002]
- A0U92_02445: ABC transporter permease [K02001]
- A0U92_04605: choline ABC transporter permease subunit [K02001]
- A0U92_02450: ABC transporter ATP-binding protein [K02000; EC 7.6.2.9]
- A0U92_04610: choline ABC transporter ATP-binding protein [K02000; EC 7.6.2.9]
- A0U92_09910: toluene transporter [K07323]
- A0U92_16525: toluene transporter [K07323]
- A0U92_08295: organic solvent ABC transporter substrate-binding protein [K02067]
- A0U92_13110: outer membrane lipid asymmetry maintenance protein MlaD [K02067]
- A0U92_07965: ABC transporter substrate-binding protein [K02067]
- A0U92_08080: paraquat-inducible protein B [K02067]
- A0U92_07975: ABC transporter permease [K02066]
- A0U92_08070: ABC transporter permease [K02066]
- A0U92_04880: ABC transporter permease [K02066]
- A0U92_07970: ABC transporter ATP-binding protein [K02065]
- A0U92_08075: polyamine ABC transporter ATP-binding protein [K02065]
- A0U92_04875: ABC transporter ATP-binding protein [K02065]
- A0U92_10875: hypothetical protein [K07335]
- A0U92_10865: sugar ABC transporter [K23535]
- A0U92_10860: sugar ABC transporter [K23536]
- A0U92_10870: heme ABC transporter ATP-binding protein [K23537]
- A0U92_01730: phosphate ABC transporter substrate-binding protein [K02040]
- pstC (A0U92_01760): phosphate transporter permease subunit PstC [K02037]
- A0U92_01755: phosphate ABC transporter, permease protein PstA [K02038]
- A0U92_01750: phosphate ABC transporter ATP-binding protein [K02036; EC 7.3.2.1]
- A0U92_02545: hypothetical protein [K01999]
- A0U92_02565: branched-chain amino acid ABC transporter permease [K01997]
- A0U92_02560: hypothetical protein [K01998]
- A0U92_02555: ABC transporter ATP-binding protein [K01995]
- A0U92_02550: ABC transporter ATP-binding protein [K01996]
- A0U92_05550: urea ABC transporter substrate-binding protein [K11959]
- A0U92_16245: urea ABC transporter substrate-binding protein [K11959]
- A0U92_05555: urea ABC transporter permease subunit UrtB [K11960]
- A0U92_16240: urea ABC transporter permease subunit UrtB [K11960]
- A0U92_05560: urea ABC transporter permease subunit UrtC [K11961]
- A0U92_16235: urea ABC transporter permease subunit UrtC [K11961]
- A0U92_05565: ABC transporter ATP-binding protein [K11962]
- A0U92_16230: ABC transporter ATP-binding protein [K11962]
- A0U92_05570: ABC transporter ATP-binding protein [K11963]
- A0U92_16225: ABC transporter ATP-binding protein [K11963]
- A0U92_08430: permease [K09690]
- A0U92_10405: sugar ABC transporter permease [K09690]
- A0U92_08425: ABC transporter ATP-binding protein [K09691; EC 7.5.2.14]
- A0U92_10400: ABC transporter ATP-binding protein [K09691; EC 7.5.2.14]
- A0U92_11065: multidrug ABC transporter substrate-binding protein [K09808]
- A0U92_11060: ABC transporter [K09810; EC 7.6.2.-]
- A0U92_16740: heme transporter [K02195]
- A0U92_09890: heme exporter protein CcmB [K02194]
- A0U92_09885: heme ABC transporter ATP-binding protein CcmA [K02193; EC 7.6.2.5]
- A0U92_07380: LPS export ABC transporter permease LptF [K07091]
- A0U92_16590: transporter [K07091]
- A0U92_07375: LPS export ABC transporter permease LptG [K11720]
- A0U92_16595: transporter [K11720]
- A0U92_03785: ABC transporter ATP-binding protein [K06861; EC 7.5.2.5]
- A0U92_04800: cell division protein FtsX [K09811]
- A0U92_04805: cell division ATP-binding protein FtsE [K09812]
- A0U92_06645: ABC transporter permease [K11085; EC 7.5.2.6]
- A0U92_14165: ABC transporter ATP-binding protein [K11004]
- A0U92_00240: ABC transporter [K13409]
- A0U92_13165: metal ABC transporter permease [K24821]
- A0U92_10720: thiol reductant ABC exporter subunit CydC [K16012]
- A0U92_15695: thiol reductant ABC exporter subunit CydC [K16012]
- A0U92_10725: thiol reductant ABC exporter subunit CydD [K16013]
- A0U92_15700: thiol reductant ABC exporter subunit CydD [K16013]

This pathway is ABC transporters - Acetobacter aceti.
KEGG pathway aace02010
Class: Environmental Information Processing > Membrane transport
